One carbon pool by folate in Methanococcoides methylutens MM1
Subsystem of KBase model GCF_000970325.1, a genome-scale metabolic model of Methanococcoides methylutens MM1. It holds 6 reactions and 4 genes.
The model file names no subsystems; reactions are grouped by the subsystem or pathway that their identifiers have in BiGG, VMH, KEGG or MetaCyc, so a group may be only a fragment of its pathway.

1. 5-methyltetrahydrofolate:NADP+ oxidoreductase, EC 1.5.1.20
   NADP + 5-Methyltetrahydrofolate <=> NADPH + H+ + 5-10-Methylenetetrahydrofolate  (cytosol)
   Genes: MCMEM_RS00445
   KEGG R01224

2. 5,10-methylenetetrahydrofolate:NADP+ oxidoreductase, EC 1.5.1.5
   NADP + 5-10-Methylenetetrahydrofolate <=> NADPH + 5-10-Methenyltetrahydrofolate  (cytosol)
   Genes: MCMEM_RS00360
   KEGG R01220

3. 5,10-Methenyltetrahydrofolate 5-hydrolase(decyclizing), EC 3.5.4.9
   H2O + 5-10-Methenyltetrahydrofolate <=> H+ + 10-Formyltetrahydrofolate  (cytosol)
   Genes: MCMEM_RS00360
   KEGG R01655

4. 5-methyltetrahydrofolate:NAD+ oxidoreductase, EC 1.5.1.20
   NAD + 5-Methyltetrahydrofolate <=> NADH + H+ + 5-10-Methylenetetrahydrofolate  (cytosol)
   Genes: MCMEM_RS00445
   KEGG R07168

5. 5,6,7,8-Tetrahydrofolate:NADP+ oxidoreductase, EC 1.5.1.3
   NADP + Tetrahydrofolate <=> NADPH + H+ + Dihydrofolate  (cytosol)
   Genes: MCMEM_RS05405 or folP
   KEGG R00939

6. Dihydrofolate:NADP+ oxidoreductase, EC 1.5.1.3
   NADP + Dihydrofolate <=> NADPH + H+ + Folate  (cytosol)
   Genes: MCMEM_RS05405 or folP
   KEGG R02236

Genes: MCMEM_RS00445, MCMEM_RS00360, MCMEM_RS05405, folP